Organism: Strongylocentrotus purpuratus. Proteins placed by automatic annotation (unreviewed entries).

Other members. Genes: LOC579107 (A0A7M7N4P2), LOC582470 (A0A7M7RC59)

Pathway: phospholipid metabolism (lipid metabolism) in Strongylocentrotus purpuratus.
